Organism: Malus domestica
Source: MapMan bin assignment (PLAZA 5.0)

Holliday junction cleavage heterodimer (4):
MD02G1296200, MD07G1077800, MD15G1335700, MD15G1404100

MapMan bin: Cell cycle organisation > mitosis and meiosis > meiotic recombination > meiotic crossover > class II interference-insensitive crossover pathway > MUS81-dependent pathway
Identifier: 13.3.5.5.2.1
Parent bin: Cell cycle organisation > mitosis and meiosis > meiotic recombination > meiotic crossover > class II interference-insensitive crossover pathway
Child terms with annotated genes: Cell cycle organisation > mitosis and meiosis > meiotic recombination > meiotic crossover > class II interference-insensitive crossover pathway > MUS81-dependent pathway > MUS81-EME1 Holliday junction cleavage heterodimer (4)
